One subsystem of EMBL GEMs Roseovarius lutimaris DSM 28463, a genome-scale metabolic model of Roseovarius lutimaris DSM 28463: 129 reactions and 107 genes.
The model file names no subsystems; reactions are grouped by the subsystem or pathway that their identifiers have in BiGG, VMH, KEGG or MetaCyc, so a group may be only a fragment of its pathway.

1. 4-amino-4-deoxychorismate synthase, EC 2.6.1.85
   Chorismate + L-Glutamine => 4-amino-4-deoxychorismate + L-Glutamate  (cytosol)
   Genes: WP_092840528.1

2. 4-aminobenzoate synthase, EC 4.1.3.38
   4-amino-4-deoxychorismate => 4-Aminobenzoate + H+ + Pyruvate  (cytosol)
   Genes: WP_092836786.1 or WP_092840528.1

3. Dihydropteroate synthase, EC 2.5.1.15
   4-Aminobenzoate + 6-hydroxymethyl-dihydropterin pyrophosphate => Dihydropteroate + Diphosphate  (cytosol)
   Genes: WP_092835580.1

4. Dihydrofolate synthase, EC 6.3.2.17
   ATP + Dihydropteroate + L-Glutamate => ADP + 7,8-Dihydrofolate + H+ + Phosphate  (cytosol)
   Genes: WP_092835580.1 or WP_092840251.1

5. Dihydrofolate reductase, EC 1.5.1.3
   7,8-Dihydrofolate + H+ + NADPH <=> NADP+ + 5,6,7,8-Tetrahydrofolate  (cytosol)

6. 1-deoxy-D-xylulose 5-phosphate synthase, EC 2.2.1.7
   Glyceraldehyde 3-phosphate + H+ + Pyruvate => CO2 + 1-deoxy-D-xylulose 5-phosphate  (cytosol)

7. 1-deoxy-D-xylulose reductoisomerase, EC 1.1.1.267
   1-deoxy-D-xylulose 5-phosphate + H+ + NADPH => 2-C-methyl-D-erythritol 4-phosphate + NADP+  (cytosol)
   Genes: WP_092837928.1

8. 2-C-methyl-D-erythritol 4-phosphate cytidylyltransferase, EC 2.7.7.60
   2-C-methyl-D-erythritol 4-phosphate + CTP + H+ => 4-(cytidine 5'-diphospho)-2-C-methyl-D-erythritol + Diphosphate  (cytosol)

9. 4-(cytidine 5'-diphospho)-2-C-methyl-D-erythritol kinase, EC 2.7.1.148
   4-(cytidine 5'-diphospho)-2-C-methyl-D-erythritol + ATP => 2-phospho-4-(cytidine 5'-diphospho)-2-C-methyl-D-erythritol + ADP + H+  (cytosol)
   Genes: WP_092835209.1

10. 2-C-methyl-D-erythritol 2,4-cyclodiphosphate synthase, EC 4.6.1.12
   2-phospho-4-(cytidine 5'-diphospho)-2-C-methyl-D-erythritol => 2-C-methyl-D-erythritol 2,4-cyclodiphosphate + CMP  (cytosol)
   Genes: WP_092833578.1

11. 2C-methyl-D-erythritol 2,4 cyclodiphosphate dehydratase
   2-C-methyl-D-erythritol 2,4-cyclodiphosphate + NADH => 1-hydroxy-2-methyl-2-(E)-butenyl 4-diphosphate + H2O + NAD+  (cytosol)
   Genes: WP_092838209.1

12. 1-hydroxy-2-methyl-2-(E)-butenyl 4-diphosphate reductase (dmpp), EC 1.17.1.2
   H+ + 1-hydroxy-2-methyl-2-(E)-butenyl 4-diphosphate + NADH => Dimethylallyl diphosphate + H2O + NAD+  (cytosol)
   Genes: WP_092837730.1 or WP_092838669.1

13. Dimethylallyltranstransferase, EC 2.5.1.1
   Dimethylallyl diphosphate + Isopentenyl diphosphate => Geranyl diphosphate + Diphosphate  (cytosol)
   Genes: WP_092833491.1 or WP_092835207.1

14. Geranyltranstransferase, EC 2.5.1.10
   Geranyl diphosphate + Isopentenyl diphosphate => Farnesyl diphosphate + Diphosphate  (cytosol)
   Genes: WP_092833491.1 or WP_092835207.1

15. Heme O synthase, EC 2.5.1.-
   Farnesyl diphosphate + H2O + Protoheme => Heme O + Diphosphate  (cytosol)
   Genes: WP_092837563.1

16. Octaprenyl pyrophosphate synthase, EC 2.5.1.90
   Farnesyl diphosphate + 5 Isopentenyl diphosphate => All-trans-Octaprenyl diphosphate + 5 Diphosphate  (cytosol)
   Genes: WP_092835207.1

17. 1,4-dihydroxy-2-naphthoate octaprenyltransferase
   1,4-Dihydroxy-2-naphthoate + All-trans-Octaprenyl diphosphate => 2-Demethylmenaquinone 8 + CO2 + H+ + Diphosphate  (cytosol)

18. S-adenosylmethione:2-demethylmenaquinone methyltransferase
   2-Demethylmenaquinone 8 + S-Adenosyl-L-methionine => S-Adenosyl-L-homocysteine + H+ + Menaquinone 8  (cytosol)
   Genes: WP_092840588.1

19. Hydroxybenzoate octaprenyltransferase, EC 2.5.1.39
   4-Hydroxybenzoate + All-trans-Octaprenyl diphosphate => 3-Octaprenyl-4-hydroxybenzoate + Diphosphate  (cytosol)
   Genes: WP_092841367.1

20. Octaprenyl-hydroxybenzoate decarboxylase, EC 4.1.1.98
   3-Octaprenyl-4-hydroxybenzoate + H+ => 2-Octaprenylphenol + CO2  (cytosol)

21. 2-Octaprenylphenol hydroxylase
   2-Octaprenylphenol + 0.5 O2 => 2-Octaprenyl-6-hydroxyphenol  (cytosol)
   Genes: WP_092840591.1

22. Undecaprenyl diphosphate synthase, EC 2.5.1, 2.5.1.31, 2.5.1.
   Farnesyl diphosphate + 8 Isopentenyl diphosphate => 8 Diphosphate + Undecaprenyl diphosphate  (cytosol)
   Genes: WP_092838242.1

23. Isopentenyl-diphosphate D-isomerase, EC 5.3.3.2
   Isopentenyl diphosphate <=> Dimethylallyl diphosphate  (cytosol)
   Genes: WP_092842238.1

24. 1-hydroxy-2-methyl-2-(E)-butenyl 4-diphosphate reductase (ipdp), EC 1.17.1.2
   H+ + 1-hydroxy-2-methyl-2-(E)-butenyl 4-diphosphate + NADH => H2O + Isopentenyl diphosphate + NAD+  (cytosol)
   Genes: WP_092837730.1 or WP_092838669.1

25. Pyridoxine 5'-phosphate synthase
   1-deoxy-D-xylulose 5-phosphate + NAD+ + O-Phospho-4-hydroxy-L-threonine => CO2 + H+ + 2 H2O + NADH + Pyridoxine 5'-phosphate + Phosphate  (cytosol)
   Genes: WP_092834942.1 and WP_092837708.1

26. Pyridoxine 5'-phosphate oxidase, EC 1.4.3.5
   O2 + Pyridoxine 5'-phosphate => Hydrogen peroxide + Pyridoxal 5'-phosphate  (cytosol)
   Genes: WP_092837035.1

27. D-alanine transaminase
   D-Alanine + Pyridoxal 5'-phosphate => Pyridoxamine 5'-phosphate + Pyruvate  (cytosol)
   Genes: WP_092842364.1

28. Hypothetical enyme, EC 3.1.3.74
   H2O + Pyridoxamine 5'-phosphate => Phosphate + Pyridoxamine  (cytosol)
   Genes: WP_092836132.1

29. Pyridoxamine 5'-phosphate oxidase, EC 1.4.3.5
   H2O + O2 + Pyridoxamine 5'-phosphate => Hydrogen peroxide + Ammonium + Pyridoxal 5'-phosphate  (cytosol)
   Genes: WP_092837035.1

30. Alanine transaminase
   L-Alanine + Pyridoxal 5'-phosphate => Pyridoxamine 5'-phosphate + Pyruvate  (cytosol)
   Genes: WP_092842364.1

31. Pyridoxal 5-phosphate phosphatase, EC 3.1.3.74
   H2O + Pyridoxal 5'-phosphate => Phosphate + Pyridoxal  (cytosol)
   Genes: WP_092836132.1

32. Pyridoxal kinase, EC 2.7.1.35
   ATP + Pyridoxal => ADP + H+ + Pyridoxal 5'-phosphate  (cytosol)

33. Pyridoxine 5-phosphate phosphatase, EC 3.1.3.74
   H2O + Pyridoxine 5'-phosphate => Phosphate + Pyridoxine  (cytosol)
   Genes: WP_092836132.1

34. Gamma-glutamylcysteine synthetase, EC 6.3.2.2
   ATP + L-Cysteine + L-Glutamate => ADP + Gamma-L-Glutamyl-L-cysteine + H+ + Phosphate  (cytosol)

35. Glutathione synthetase, EC 6.3.2.3
   ATP + Gamma-L-Glutamyl-L-cysteine + Glycine => ADP + Reduced glutathione + H+ + Phosphate  (cytosol)
   Genes: WP_092841257.1

36. Formaldehyde glutathione ligase (spontaneous), EC 4.4.1.22
   Formaldehyde + Reduced glutathione <=> Hydroxymethylglutathione  (cytosol)
   Genes: none (spontaneous)

37. Formaldehyde dehydrogenase, EC 1.1.1, 1.1.1.284
   Hydroxymethylglutathione + NAD+ <=> S-Formylglutathione + H+ + NADH  (cytosol)
   Genes: WP_092835500.1 or WP_092840178.1 or WP_092841455.1

38. S-Formylglutathione hydralase, EC 3.1.2.12
   S-Formylglutathione + H2O => Formate + Reduced glutathione + H+  (cytosol)
   Genes: WP_045685332.1

39. Glutathione oxidoreductase, EC 1.8.1.7
   Oxidized glutathione + H+ + NADPH <=> 2 Reduced glutathione + NADP+  (cytosol)
   Genes: WP_092841629.1

40. Glutamyl-tRNA synthetase, EC 6.1.1.24
   ATP + L-Glutamate + TRNA (Glu) => AMP + L-Glutamyl-tRNA(Glu) + Diphosphate  (cytosol)
   Genes: WP_092835910.1 or WP_092837089.1

41. Glutamyl-tRNA reductase, EC 1.2.1.70
   L-Glutamyl-tRNA(Glu) + H+ + NADPH => L-Glutamate 1-semialdehyde + NADP+ + TRNA (Glu)  (cytosol)

42. Glutamate-1-semialdehyde aminotransferase, EC 5.4.3.8
   L-Glutamate 1-semialdehyde <=> 5-Amino-4-oxopentanoate  (cytosol)

43. Porphobilinogen synthase, EC 4.2.1.24
   2 5-Amino-4-oxopentanoate => H+ + 2 H2O + Porphobilinogen  (cytosol)
   Genes: WP_092836693.1

44. Hydroxymethylbilane synthase, EC 4.3.1.8
   H2O + 4 Porphobilinogen => Hydroxymethylbilane + 4 Ammonium  (cytosol)

45. Uroporphyrinogen-III synthase, EC 4.2.1.75
   Hydroxymethylbilane => H2O + Uroporphyrinogen III  (cytosol)
   Genes: WP_092833108.1

46. Uroporphyrinogen methyltransferase, EC 2.1.1.107
   2 S-Adenosyl-L-methionine + Uroporphyrinogen III => 2 S-Adenosyl-L-homocysteine + Dihydrosirohydrochlorin + H+  (cytosol)
   Genes: WP_092833108.1 or WP_092834379.1

47. Sirohydrochlorin dehydrogenase (NAD), EC 1.3.1.76
   Dihydrosirohydrochlorin + NAD+ => H+ + NADH + Sirohydrochlorin  (cytosol)
   Genes: WP_092833108.1 or WP_092834379.1

48. Sirohydrochlorin ferrochelatase, EC 4.99.1.4
   Fe2+ + Sirohydrochlorin => 3 H+ + Siroheme  (cytosol)
   Genes: WP_092833108.1 or WP_092834379.1

49. Uroporphyrinogen decarboxylase (uroporphyrinogen III), EC 4.1.1.37
   4 H+ + Uroporphyrinogen III => 4 CO2 + Coproporphyrinogen III  (cytosol)
   Genes: WP_092839487.1

50. Coproporphyrinogen oxidase (O2 required), EC 1.3.3.3
   Coproporphyrinogen III + 2 H+ + O2 => 2 CO2 + 2 H2O + Protoporphyrinogen IX  (cytosol)
   Genes: WP_092839713.1

51. Protoporphyrinogen oxidase (aerobic), EC 1.3.3.4
   1.5 O2 + Protoporphyrinogen IX => 3 H2O + Protoporphyrin  (cytosol)
   Genes: WP_092834113.1 or WP_092836882.1

52. Ferrochelatase, EC 4.99.1.1
   Fe2+ + Protoporphyrin => 2 H+ + Protoheme  (cytosol)
   Genes: WP_092833795.1

53. Oxygen Independent coproporphyrinogen-III oxidase, EC 1.3.99.22
   2 S-Adenosyl-L-methionine + Coproporphyrinogen III => 2 CO2 + 2 5'-Deoxyadenosine + 2 L-Methionine + Protoporphyrinogen IX  (cytosol)
   Genes: WP_092833751.1 or WP_092838442.1

54. 5'-deoxyadenosine nuclosidase
   5'-Deoxyadenosine + H2O => 5'-deoxyribose + Adenine  (cytosol)

55. O-Phospho-4-hydroxy-L-threonine:2-oxoglutarate aminotransferase, EC 2.6.1.52
   L-Glutamate + 2-Oxo-3-hydroxy-4-phosphobutanoate <=> 2-Oxoglutarate + O-Phospho-4-hydroxy-L-threonine  (cytosol)

56. 4-Hydroxy-L-threonine synthase, EC 4.2.3.1
   H2O + O-Phospho-4-hydroxy-L-threonine => 4-Hydroxy-L-threonine + Phosphate  (cytosol)
   Genes: WP_092837551.1

57. 4-Hydroxy-L-threonine kinase, EC 2.7.1
   4-Hydroxy-L-threonine + ATP => ADP + H+ + O-Phospho-4-hydroxy-L-threonine  (cytosol)

58. S-adenosylmethione:2-demthylmenaquinole methyltransferase (menaquinone 8), EC 2.1.1.163
   2-Demethylmenaquinol 8 + S-Adenosyl-L-methionine => S-Adenosyl-L-homocysteine + H+ + Menaquinol 8  (cytosol)
   Genes: WP_092840588.1

59. Biotin synthase, EC 2.8.1.6
   Dethiobiotin + 2 Sulfur <=> Biotin + Hydrogen sulfide  (cytosol)

60. Cyclic pyranopterin monophosphate synthase, EC 4.1.99.18
   GTP + H2O => Cyclic pyranopterin monophosphate + Diphosphate  (cytosol)
   Genes: WP_092833138.1 and WP_092837076.1

61. Molybdopterin synthase
   Cyclic pyranopterin monophosphate + Cu2+ + 2 MoaD Protein with thiocarboxylate => 5 H+ + 2 MoaD Protein with carboxylate + Molybdopterin  (cytosol)
   Genes: WP_092840761.1 and WP_092840763.1

62. Molybdopterin synthase sulfurylase
   ATP + H+ + MoaD Protein with carboxylate => MoaD Protein with bound AMP + Diphosphate  (cytosol)
   Genes: WP_092833858.1

63. MoaD sulfuration (nadh, assumed)
   IscS with bound sulfur + MoaD Protein with bound AMP + NADH => AMP + IscS sulfur acceptor protein + MoaD Protein with thiocarboxylate + NAD+  (cytosol)

64. ISC Cysteine desulfuration
   L-Cysteine + IscS sulfur acceptor protein => L-Alanine + IscS with bound sulfur  (cytosol)
   Genes: WP_092833374.1

65. Molybdopterin adenylyltransferase, EC 2.7.7.75
   ATP + H+ + Molybdopterin => Adenylated molybdopterin + Diphosphate  (cytosol)
   Genes: WP_073196823.1

66. Bis-molybdenum cofactor synthase
   Molybdenum cofactor + Adenylated molybdopterin => AMP + Bis-molybdenum cofactor + Cu2+  (cytosol)
   Genes: WP_092837079.1 or WP_092839324.1

67. Bis-molybdopterin guanine dinucleotide synthase (single GDP)
   Bis-molybdenum cofactor + GTP + H+ => Bis-molybdopterin mono-guanine dinucleotide + Diphosphate  (cytosol)
   Genes: WP_092839327.1 or WP_092839330.1 or WP_092839332.1 or (WP_092839327.1 and WP_092839330.1)

68. Bis-molybdopterin guanine dinucleotide synthase
   Bis-molybdopterin mono-guanine dinucleotide + GTP + H+ => Bis-molybdopterin guanine dinucleotide + Diphosphate  (cytosol)
   Genes: WP_092839327.1 or WP_092839330.1 or WP_092839332.1 or (WP_092839327.1 and WP_092839330.1)

69. Molybdenum cofactor synthase
   2 H+ + Molybdate + Adenylated molybdopterin => AMP + Cu2+ + H2O + Molybdenum cofactor  (cytosol)
   Genes: WP_092837079.1 or WP_092839324.1

70. 3,4-Dihydroxy-2-butanone-4-phosphate synthase, EC 4.1.99.12
   D-Ribulose 5-phosphate => 3,4-dihydroxy-2-butanone 4-phosphate + Formate + H+  (cytosol)
   Genes: WP_092835874.1 or WP_092836753.1

71. Riboflavin synthase, EC 2.5.1.78
   4-(1-D-Ribitylamino)-5-aminouracil + 3,4-dihydroxy-2-butanone 4-phosphate => 6,7-Dimethyl-8-(1-D-ribityl)lumazine + 2 H2O + Phosphate  (cytosol)

72. Riboflavin synthase, EC 2.5.1.9
   2 6,7-Dimethyl-8-(1-D-ribityl)lumazine => 4-(1-D-Ribitylamino)-5-aminouracil + Riboflavin  (cytosol)
   Genes: WP_092834280.1 or WP_092835872.1

73. Riboflavin kinase, EC 2.7.1.26
   ATP + Riboflavin => ADP + FMN + H+  (cytosol)
   Genes: WP_092841347.1

74. FMN adenylyltransferase, EC 2.7.7.2
   ATP + FMN + H+ => FAD + Diphosphate  (cytosol)
   Genes: WP_092841347.1

75. FMN reductase, EC 1.5.1.42
   FMN + H+ + NADH => Reduced FMN + NAD+  (cytosol)
   Genes: WP_092835327.1 or WP_092838174.1

76. FMN reductase, EC 1.5.1.39
   FMN + H+ + NADPH => Reduced FMN + NADP+  (cytosol)
   Genes: WP_092835327.1

77. 1,4-dihydroxy-2-napthoyl-CoA synthase
   H+ + O-Succinylbenzoyl-CoA => 1,4-dihydroxy-2-napthoyl-CoA + H2O  (cytosol)

78. 1,4-dihydroxy-2-napthoyl-CoA thioesterase
   1,4-dihydroxy-2-napthoyl-CoA + H2O => CoA + 1,4-Dihydroxy-2-naphthoate + H+  (cytosol)
   Genes: WP_092841227.1

79. Erythrose 4-phosphate dehydrogenase, EC 1.2.1.72
   D-Erythrose 4-phosphate + H2O + NAD+ <=> 4-Phospho-D-erythronate + 2 H+ + NADH  (cytosol)
   Genes: WP_092834005.1

80. Erythronate 4-phosphate (4per) dehydrogenase, EC 1.1.1.290
   4-Phospho-D-erythronate + NAD+ <=> H+ + NADH + 2-Oxo-3-hydroxy-4-phosphobutanoate  (cytosol)

81. FAD reductase, EC 1.5.1.45
   FAD + H+ + NADH => FADH2 + NAD+  (cytosol)
   Genes: WP_092833636.1

82. GDP diphosphokinase, EC 2.7.6.5
   ATP + GDP => AMP + H+ + Guanosine 3',5'-bis(diphosphate)  (cytosol)
   Genes: WP_092837714.1

83. Guanosine-3',5'-bis(diphosphate) 3'-diphosphatase, EC 3.1.7.2
   H2O + Guanosine 3',5'-bis(diphosphate) => GDP + Diphosphate  (cytosol)
   Genes: WP_092837714.1

84. Glutathione hydralase (periplasmic), EC 3.4.19, 3.4.19.13
   Reduced glutathione + H2O => Cys-Gly + L-Glutamate  (periplasm)
   Genes: WP_092834992.1 or WP_092836257.1

85. GTP cyclohydrolase I, EC 3.5.4.16
   GTP + H2O => 2-Amino-4-hydroxy-6-(erythro-1,2,3-trihydroxypropyl)dihydropteridine triphosphate + Formate + H+  (cytosol)
   Genes: WP_092839111.1 or WP_092839193.1 or WP_092841165.1

86. Dihydroneopterin triphosphate pyrophosphatase, EC 3.6.1.67
   2-Amino-4-hydroxy-6-(erythro-1,2,3-trihydroxypropyl)dihydropteridine triphosphate + H2O => Dihydroneopterin monophosphate + H+ + Diphosphate  (cytosol)
   Genes: WP_088652215.1 or WP_092833781.1 or WP_092833908.1 or WP_092835345.1 or WP_092837639.1 or WP_092838469.1

87. Dihydroneopterin monophosphate dephosphorylase, EC 3.6.1.-
   Dihydroneopterin monophosphate + H2O => Dihydroneopterin + Phosphate  (cytosol)
   Genes: WP_088652215.1 or WP_092835345.1 or WP_092837639.1 or WP_092838469.1

88. Dihydroneopterin aldolase reversible, EC 4.1.2.25
   Dihydroneopterin <=> 6-hydroxymethyl dihydropterin + Glycolaldehyde  (cytosol)
   Genes: WP_092837509.1

89. 6-hydroxymethyl-dihydropterin pyrophosphokinase, EC 2.7.6.3
   6-hydroxymethyl dihydropterin + ATP => 6-hydroxymethyl-dihydropterin pyrophosphate + AMP + H+  (cytosol)

90. GTP cyclohydrolase II (25drapp), EC 3.5.4.25
   GTP + 3 H2O => 2,5-Diamino-6-(ribosylamino)-4-(3H)-pyrimidinone 5'-phosphate + Formate + 2 H+ + Diphosphate  (cytosol)
   Genes: WP_092835874.1 or WP_092836753.1

91. Diaminohydroxyphosphoribosylaminopryrimidine deaminase (25drapp), EC 3.5.4.26
   2,5-Diamino-6-(ribosylamino)-4-(3H)-pyrimidinone 5'-phosphate + H+ + H2O => 5-Amino-6-(5'-phosphoribosylamino)uracil + Ammonium  (cytosol)
   Genes: WP_092835093.1

92. 5-amino-6-(5-phosphoribosylamino)uracil reductase, EC 1.1.1.193
   5-Amino-6-(5'-phosphoribosylamino)uracil + H+ + NADPH => 5-Amino-6-(5'-phosphoribitylamino)uracil + NADP+  (cytosol)
   Genes: WP_092835093.1

93. Pyrimidine phosphatase, EC 3.1.3.-
   5-Amino-6-(5'-phosphoribitylamino)uracil + H2O => 4-(1-D-Ribitylamino)-5-aminouracil + Phosphate  (cytosol)

94. GTP diphosphokinase, EC 2.7.6.5
   ATP + GTP => AMP + Guanosine 3'-diphosphate 5'-triphosphate + H+  (cytosol)
   Genes: WP_092837714.1

95. Guanosine 3'-diphosphate 5'-triphosphate 3'-diphosphatase, EC 3.1.7.2
   Guanosine 3'-diphosphate 5'-triphosphate + H2O => GTP + Diphosphate  (cytosol)
   Genes: WP_092837714.1

96. Guanosine-5'-triphosphate,3'-diphosphate diphosphatase, EC 3.6.1.40
   Guanosine 3'-diphosphate 5'-triphosphate + H2O => H+ + Phosphate + Guanosine 3',5'-bis(diphosphate)  (cytosol)
   Genes: WP_092833292.1

97. Hydroxyethylthiazole kinase, EC 2.7.1.50
   4-Methyl-5-(2-hydroxyethyl)-thiazole + ATP => 4-Methyl-5-(2-phosphoethyl)-thiazole + ADP + H+  (cytosol)

98. Thiamine-phosphate diphosphorylase, EC 2.5.1.3
   2-Methyl-4-amino-5-hydroxymethylpyrimidine diphosphate + 4-Methyl-5-(2-phosphoethyl)-thiazole + H+ => Diphosphate + Thiamin monophosphate  (cytosol)
   Genes: WP_092833856.1

99. Thiamine-phosphate kinase, EC 2.7.4.16
   ATP + Thiamin monophosphate => ADP + Thiamine diphosphate  (cytosol)

100. Hydroxymethylpyrimidine kinase (ATP), EC 2.7.1.49
   4-Amino-5-hydroxymethyl-2-methylpyrimidine + ATP => 4-Amino-2-methyl-5-phosphomethylpyrimidine + ADP + H+  (cytosol)
   Genes: WP_092834125.1

101. Phosphomethylpyrimidine kinase, EC 2.7.4.7
   4-Amino-2-methyl-5-phosphomethylpyrimidine + ATP => 2-Methyl-4-amino-5-hydroxymethylpyrimidine diphosphate + ADP  (cytosol)
   Genes: WP_092834125.1

102. Lipoyl(octanoyl) transferase
   H+ + Octanoyl-ACP (n-C8:0ACP) => Acyl carrier protein + Octanoate (protein bound)  (cytosol)
   Genes: WP_092835572.1

103. Lipoate synthase
   [4Fe-4S] iron-sulfur cluster + 2 S-Adenosyl-L-methionine + H+ + NAD+ + Octanoate (protein bound) => [2Fe-2S] iron-sulfur cluster + 2 5'-Deoxyadenosine + 2 Fe2+ + Lipoate (protein bound) + 2 L-Methionine + NADH  (cytosol)
   Genes: WP_092833505.1

104. Biotin synthase
   [2Fe-2S] iron-sulfur cluster + S-Adenosyl-L-methionine + Dethiobiotin => [2Fe-1S] desulfurated iron-sulfur cluster + Biotin + 5'-Deoxyadenosine + H+ + L-Methionine  (cytosol)

105. SUF [2Fe-2S] regeneration
   [2Fe-1S] desulfurated iron-sulfur cluster + ATP + H2O + SufBCD scaffold complex + SufSE with bound sulfur => ADP + 5 H+ + Phosphate + SufBCD with bound [2Fe-2S] cluster + SufSE sulfur acceptor complex  (cytosol)
   Genes: WP_092833376.1 and WP_092833382.1 and WP_092833388.1 and WP_092833629.1 and WP_092837011.1

106. SUF [2Fe-2S] Synthesis II
   ATP + FADH2 + 2 Fe2+ + H2O + SufBCD with bound [2Fe-2S] cluster + 2 SufSE with bound sulfur => ADP + FAD + 7 H+ + Phosphate + SufBCD with two bound [2Fe-2S] clusters + 2 SufSE sulfur acceptor complex  (cytosol)

107. SUF [4Fe-4S] Reduction
   FADH2 + 2 H+ + SufBCD with two bound [2Fe-2S] clusters => FAD + SufBCD with bound [4Fe-4S] cluster  (cytosol)
   Genes: WP_092833376.1 and WP_092833382.1 and WP_092833629.1

108. SUF [4Fe-4S] Transfer
   4 H+ + SufBCD with bound [4Fe-4S] cluster => [4Fe-4S] iron-sulfur cluster + SufBCD scaffold complex  (cytosol)
   Genes: WP_092833376.1 and WP_092833382.1 and WP_092833629.1 and WP_092838165.1

109. Iron-sulfur cluster damage (peroxide, spontaneous)
   2 [4Fe-4S] iron-sulfur cluster + 2 H+ + Hydrogen peroxide => 2 [3Fe-4S] damaged iron-sulfur cluster + 2 Fe3+ + 2 H2O  (cytosol)
   Genes: none (spontaneous)

110. Iron-sulfur cluster repair
   [3Fe-4S] damaged iron-sulfur cluster + Fe2+ => [4Fe-4S] iron-sulfur cluster  (cytosol)
   Genes: WP_092834091.1

111. SUF Cysteine desulfuration
   L-Cysteine + SufSE sulfur acceptor complex => L-Alanine + SufSE with bound sulfur  (cytosol)
   Genes: WP_092833388.1 and WP_092837011.1

112. SUF [2Fe-2S] Transfer
   4 H+ + SufBCD with bound [2Fe-2S] cluster => [2Fe-2S] iron-sulfur cluster + SufBCD scaffold complex  (cytosol)
   Genes: WP_092833376.1 and WP_092833382.1 and WP_092833629.1 and WP_092838165.1

113. 3-methyl-2-oxobutanoate hydroxymethyltransferase, EC 2.1.2.11
   3-Methyl-2-oxobutanoate + H2O + 5,10-Methylenetetrahydrofolate => 2-Dehydropantoate + 5,6,7,8-Tetrahydrofolate  (cytosol)
   Genes: WP_092841651.1

114. 2-dehydropantoate 2-reductase, EC 1.1.1.169
   2-Dehydropantoate + H+ + NADPH => NADP+ + (R)-Pantoate  (cytosol)
   Genes: WP_092835892.1

115. Pantothenate synthase, EC 6.3.2.1
   Beta-Alanine + ATP + (R)-Pantoate => AMP + H+ + (R)-Pantothenate + Diphosphate  (cytosol)
   Genes: WP_092841649.1

116. Pantothenate kinase, EC 2.7.1.33
   ATP + (R)-Pantothenate => D-4'-Phosphopantothenate + ADP + H+  (cytosol)
   Genes: WP_092833189.1

117. Phosphopantothenate-cysteine ligase, EC 6.3.2.5
   D-4'-Phosphopantothenate + CTP + L-Cysteine => N-((R)-4-Phosphopantothenoyl)-L-cysteine + CMP + H+ + Diphosphate  (cytosol)
   Genes: WP_092841270.1

118. Phosphopantothenoylcysteine decarboxylase, EC 4.1.1.36
   N-((R)-4-Phosphopantothenoyl)-L-cysteine + H+ => CO2 + Pantetheine 4'-phosphate  (cytosol)
   Genes: WP_092841270.1

119. Pantetheine-phosphate adenylyltransferase, EC 2.7.7.3
   ATP + H+ + Pantetheine 4'-phosphate => Dephospho-CoA + Diphosphate  (cytosol)
   Genes: WP_092836632.1

120. Dephospho-CoA kinase, EC 2.7.1.24
   ATP + Dephospho-CoA => ADP + CoA + H+  (cytosol)
   Genes: WP_092833735.1

121. NAD diphosphatase, EC 3.6.1.9
   H2O + NAD+ => AMP + 2 H+ + NMN  (cytosol)
   Genes: WP_092833554.1 or WP_092838406.1

122. Nicotinamide-nucleotide adenylyltransferase, EC 2.7.7.18
   ATP + H+ + NMN => NAD+ + Diphosphate  (cytosol)

123. NAD kinase, EC 2.7.1.23
   ATP + NAD+ => ADP + H+ + NADP+  (cytosol)
   Genes: WP_092842366.1

124. NAD synthase (nh3), EC 6.3.1.5
   ATP + Deamino-NAD+ + Ammonium => AMP + H+ + NAD+ + Diphosphate  (cytosol)
   Genes: WP_092835914.1

125. Nmn hydrolysis, EC 3.1.3.5
   H2O + NMN => Phosphate + N Ribosylnicotinamide C11H15N2O5  (extracellular space)
   Genes: WP_092841161.1

126. Nicotinamidase, EC 3.5.1.19
   H2O + Nicotinamide => Nicotinate + Ammonium  (cytosol)
   Genes: WP_092840385.1 or WP_092842307.1

127. Nicotinic acid mononucleotide pyrophosphorylase, EC 6.3.4.21
   ATP + H2O + Nicotinate + 5-Phospho-alpha-D-ribose 1-diphosphate => ADP + Nicotinate D-ribonucleotide + Phosphate + Diphosphate  (cytosol)
   Genes: WP_092833838.1

128. Ribosylnicotinamide kinase, EC 2.7.1.22
   ATP + N Ribosylnicotinamide C11H15N2O5 => ADP + H+ + NMN  (cytosol)
   Genes: WP_092841259.1

129. Thiamine kinase, EC 2.7.1.89
   ATP + Thiamin => ADP + H+ + Thiamin monophosphate  (cytosol)
   Genes: WP_092840604.1

Subsystem: Cofactor and Prosthetic Group Biosynthesis